L-cysteine biosynthesis in Paraglaciecola hydrolytica

Class: Amino-acid biosynthesis. Proteins placed by automatic annotation (unreviewed entries).

Sub-pathway: L-cysteine from L-serine
Step 2 of 2: cysteine synthase (EC 2.5.1.47). Genes: AX660_05140 (A0A136A6E0), AX660_04130 (A0A136A6L6)
  O-acetyl-L-serine + hydrogen sulfide = L-cysteine + acetate [RHEA:14829]
